Organism: Rhodococcus ruber BKS 20-38. Proteins placed by automatic annotation (unreviewed entries).

Member: tRNA (guanine(46)-N(7))-methyltransferase (EC 2.1.1.33). Genes: trmB (G352_22141, M2Y5N1)
  guanosine(46) in tRNA + S-adenosyl-L-methionine = N(7)-methylguanosine(46) in tRNA + S-adenosyl-L-homocysteine [RHEA:42708]

Pathway: N(7)-methylguanine-tRNA biosynthesis (trna modification) in Rhodococcus ruber BKS 20-38.
